# Glyoxylate and dicarboxylate metabolism - Enterococcus casseliflavus
KEGG pathway ecas00630
Organism: Enterococcus casseliflavus (Prokaryotes > Bacteria > Bacilli > Enterococcus)
Derived from the reference map by orthology, which does not show that the pathway is active here.
Class: Metabolism > Carbohydrate metabolism

## Reactions
* 2-Phosphoglycolate => Glycolate. 2-Phosphoglycolate + H2O <=> Glycolate + Orthophosphate (R01334, EC 3.1.3.18). Catalysed by phosphoglycolate phosphatase: ECBG_00001, ECBG_00077.
* Glycine => L-Serine. 5,10-Methylenetetrahydrofolate + Glycine + H2O <=> Tetrahydrofolate + L-Serine (R00945, EC 2.1.2.1). Catalysed by glycine hydroxymethyltransferase: ECBG_02359.
* Hydroxypyruvate => D-Glycerate. D-Glycerate + NAD+ <=> Hydroxypyruvate + NADH + H+ (R01388, EC 1.1.1.29). Catalysed by glycerate dehydrogenase: ECBG_00393.
* Glycine => Ammonia. Glycine + Tetrahydrofolate + NAD+ <=> 5,10-Methylenetetrahydrofolate + Ammonia + CO2 + NADH + H+ (R01221, EC 1.4.1.27). Catalysed by dihydrolipoyl dehydrogenase: ECBG_02161, ECBG_02482; glycine cleavage system H protein: ECBG_02371.
* Acetyl-CoA + Oxaloacetate <=> Citrate. Citrate + CoA <=> Acetyl-CoA + H2O + Oxaloacetate (R00351, EC 2.3.3.5). Catalysed by 2-methylcitrate synthase: ECBG_01453.
* Citrate <=> cis-Aconitate. Citrate <=> cis-Aconitate + H2O (R01325, EC 4.2.1.3). Catalysed by aconitate hydratase A / 2-methylisocitrate dehydratase: ECBG_01452.
* cis-Aconitate <=> Isocitrate. Isocitrate <=> cis-Aconitate + H2O (R01900, EC 4.2.1.3). Catalysed by aconitate hydratase A / 2-methylisocitrate dehydratase: ECBG_01452.
* Glycolate <=> Glyoxylate. Glycolate + NAD+ <=> Glyoxylate + NADH + H+ (R00717, EC 1.1.1.29). Catalysed by glycerate dehydrogenase: ECBG_00393.
* L-Glutamate => L-Glutamine. ATP + L-Glutamate + Ammonia <=> ADP + Orthophosphate + L-Glutamine (R00253, EC 6.3.1.2). Catalysed by glutamine synthetase: ECBG_00046.
* D-Glycerate => 2-Phospho-D-glycerate. D-Glycerate + ATP <=> 2-Phospho-D-glycerate + ADP (R08572, EC 2.7.1.165). Catalysed by glycerate 2-kinase: ECBG_00610.
* 4-Hydroxy-2-oxoglutarate <=> Pyruvate + Glyoxylate (R00470, EC 4.1.3.42). Catalysed by 2-dehydro-3-deoxyphosphogluconate aldolase / (4S)-4-hydroxy-2-oxoglutarate aldolase: ECBG_02092.
* Ethylene glycol <=> Glycolaldehyde. Ethylene glycol + NAD+ <=> Glycolaldehyde + NADH + H+ (R01781, EC 1.1.1.77). Catalysed by lactaldehyde reductase: ECBG_00211.
